# Vesicle trafficking > post-Golgi trafficking > target membrane fusion > membrane fusion complexes > R-type SNARE longin components > VAMP7-group component

Organism: Solanum tuberosum
Source: MapMan bin assignment (PLAZA 5.0)

Genes assigned to this bin (9):
- LOC102578726 (vesicle-associated membrane protein 722-like)
- LOC102579175 (vesicle-associated membrane protein 724)
- LOC102582814 (vesicle-associated membrane protein 727)
- LOC102583142 (putative vesicle-associated membrane protein 726)
- LOC102583642 (vesicle-associated membrane protein 711)
- LOC102593105 (vesicle-associated membrane protein 722)
- LOC102600875 (vesicle-associated membrane protein 714)
- LOC102602618 (vesicle-associated membrane protein 721)
- PGSC0003DMG400016869

Identifier: 22.3.5.1.5.1
Parent bin: Vesicle trafficking > post-Golgi trafficking > target membrane fusion > membrane fusion complexes > R-type SNARE longin components
